Organism: Arenibacter algicola SMS7, genome GCF_002234495.1 (Bacteroidota); 8 of 9 orthologous groups of one pathway present.

- FolE, GTP cyclohydrolase I (COG0302; EC 3.5.4.16): AREALGSMS7_RS12965 (WP_031442780.1, 226 aa), AREALGSMS7_RS14150 (WP_093978841.1, 232 aa), AREALGSMS7_RS20735 (WP_031444122.1, 199 aa)
- NIF3, GTP cyclohydrolase II (COG0327; EC 3.5.4.16): AREALGSMS7_RS00490 (WP_093976841.1, 364 aa)
- PhoA, Alkaline phosphatase (COG1785; EC 3.1.3.1): AREALGSMS7_RS21140 (WP_093979943.1, 604 aa)
- FolB, Dihydroneopterin aldolase (COG1539; EC 4.1.2.25): AREALGSMS7_RS06765 (WP_031446102.1, 118 aa)
- FolK, 7,8-dihydro-6-hydroxymethylpterin-pyrophosphokinase (COG0801; EC 2.7.6.3): AREALGSMS7_RS11850 (WP_093978512.1, 381 aa)
- FolP, Dihydropteroate synthase (COG0294; EC 2.5.1.15): AREALGSMS7_RS14385 (WP_093978875.1, 279 aa)
- FolC, Folylpolyglutamate synthase/Dihydrofolate synthase (COG0285; EC 6.3.2.12;EC 6.3.2.17): AREALGSMS7_RS02250 (WP_093977082.1, 403 aa)
- FolA, Dihydrofolate reductase (COG0262; EC 1.5.1.3): AREALGSMS7_RS01890 (WP_093977027.1, 165 aa), AREALGSMS7_RS03050 (WP_093977210.1, 200 aa), AREALGSMS7_RS15530 (WP_069858219.1, 179 aa)
Not found in this genome: FolE2 (COG1469)

Pathway or system: Folate biosynthesis.
